MapMan bin: Protein homeostasis > ubiquitin-proteasome system > ubiquitin-fold protein conjugation > Cullin-based ubiquitylation complexes > CUL3-BTB E3 ubiquitin ligase complexes
Species: Zoysia japonica ssp. nagirizaki
Database: MapMan bin assignment (PLAZA 5.0)
Identifier: 19.2.2.8.2
Parent bin: Protein homeostasis > ubiquitin-proteasome system > ubiquitin-fold protein conjugation > Cullin-based ubiquitylation complexes
Child terms with annotated genes: Protein homeostasis > ubiquitin-proteasome system > ubiquitin-fold protein conjugation > Cullin-based ubiquitylation complexes > CUL3-BTB E3 ubiquitin ligase complexes > scaffold component CUL3 (2); Protein homeostasis > ubiquitin-proteasome system > ubiquitin-fold protein conjugation > Cullin-based ubiquitylation complexes > CUL3-BTB E3 ubiquitin ligase complexes > BTB/POZ substrate adaptor activities (17)

Protein homeostasis > ubiquitin-proteasome system > ubiquitin-fold protein conjugation > Cullin-based ubiquitylation complexes > CUL3-BTB E3 ubiquitin ligase complexes > scaffold component CUL3 (2):
- Zjn_sc00007.1.g04860.1.sm.mkhc
- Zjn_sc00022.1.g01380.1.sm.mkhc

Protein homeostasis > ubiquitin-proteasome system > ubiquitin-fold protein conjugation > Cullin-based ubiquitylation complexes > CUL3-BTB E3 ubiquitin ligase complexes > BTB/POZ substrate adaptor activities (17):
Zjn_sc00038.1.g03200.1.sm.mk, Zjn_sc00015.1.g04800.1.sm.mkhc, Zjn_sc00009.1.g03320.1.sm.mkhc, Zjn_sc00107.1.g00630.1.sm.mkhc, Zjn_sc00164.1.g00180.1.sm.mk, Zjn_sc00001.1.g02010.1.sm.mkhc, Zjn_sc00044.1.g03770.1.sm.mkhc, Zjn_sc00003.1.g08780.1.sm.mk, Zjn_sc00071.1.g00180.1.am.mkhc, Zjn_sc00009.1.g03920.1.sm.mkhc, Zjn_sc00034.1.g03750.1.sm.mkhc, Zjn_sc00056.1.g00620.1.sm.mkhc, Zjn_sc00049.1.g02200.1.am.mk, Zjn_sc00039.1.g03010.1.sm.mkhc, Zjn_sc00028.1.g04130.1.sm.mk, Zjn_sc00030.1.g00060.1.sm.mkhc, Zjn_sc00002.1.g10900.1.sm.mk
